Organism: Spiribacter salinus M19-40, genome GCF_000319575.2 (Gammaproteobacteria); 11 of 16 orthologous groups of one pathway present.

- RsmA, 16S rRNA A1518 and A1519 N6-dimethyltransferase RsmA/KsgA/DIM1 (COG0030; EC 2.1.1.182): SPISAL_RS07315 (WP_016353841.1, 267 aa)
- RsmB, 16S rRNA C967 or C1407 C5-methylase, RsmB/RsmF family (COG0144; EC 2.1.1.176): SPISAL_RS00285 (WP_016352466.1, 436 aa)
- RsmD, 16S rRNA G966 N2-methylase RsmD (COG0742; EC 2.1.1.171): SPISAL_RS01095 (WP_016352626.1, 184 aa), SPISAL_RS01115 (WP_016352630.1, 249 aa)
- RsmE, 16S rRNA U1498 N3-methylase RsmE (COG1385; EC 2.1.1.193): SPISAL_RS01650 (WP_041389127.1, 234 aa)
- RsmG, 16S rRNA G527 N7-methylase RsmG (COG0357; EC 2.1.1.170): SPISAL_RS08590 (WP_016354086.1, 215 aa)
- RmsH, 16S rRNA C1402 N4-methylase RsmH (COG0275; EC 2.1.1.199): SPISAL_RS06975 (WP_016353775.1, 314 aa)
- RsmI, 16S rRNA C1402 (ribose-2'-O) methylase RsmI (COG0313; EC 2.1.1.198): SPISAL_RS06985 (WP_016353777.1, 285 aa)
- RimM, 16S rRNA maturation factor RimM (COG0806): SPISAL_RS06450 (WP_051111925.1, 175 aa)
- RsuA, 16S rRNA U516 or 23S rRNA U2605 pseudouridylate synthase RsuA (COG1187; EC 5.4.99.19): SPISAL_RS03360 (WP_016353062.1, 262 aa)
- YbeY, 16S rRNA maturation RNase YbeY (COG0319): SPISAL_RS07395 (WP_016353857.1, 147 aa)
- RlmE, 16S rRNA U1369 methylase RlmE/FtsJ (COG0293): SPISAL_RS03110 (WP_016353014.1, 206 aa)
Not found in this genome: RsmC (COG2813), IMP4 (COG2136), Nop10 (COG2260), Tsr3 (COG2042), GAR1 (COG3277)

Pathway or system: 16S rRNA modification.
